Isopentenyl diphosphate biosynthesis via DXP pathway in Bacillus coahuilensis p1.1.43

Class: Isoprenoid biosynthesis. Proteins placed by automatic annotation (unreviewed entries).

Sub-pathway: isopentenyl diphosphate from 1-deoxy-D-xylulose 5-phosphate
Step 1 of 6: 1-deoxy-D-xylulose-5-phosphate reductoisomerase (EC 1.1.1.267). Genes: dxr (Q75_06330, A0A147KA15)
  2-C-methyl-D-erythritol 4-phosphate + NADP(+) = 1-deoxy-D-xylulose 5-phosphate + NADPH + H(+) [RHEA:13717]
Step 2 of 6: 2-C-methyl-D-erythritol 4-phosphate cytidylyltransferase (EC 2.7.7.60). Genes: ispD (Q75_14400, A0A147K5C6)
  2-C-methyl-D-erythritol 4-phosphate + CTP + H(+) = 4-CDP-2-C-methyl-D-erythritol + diphosphate [RHEA:13429]
Step 3 of 6: 4-(cytidine 5'-diphospho)-2-C-methyl-D-erythritol kinase (EC 2.7.1.148). Genes: ipk (Q75_15160, A0A147K4Z9)
  4-CDP-2-C-methyl-D-erythritol + ATP = 4-CDP-2-C-methyl-D-erythritol 2-phosphate + ADP + H(+) [RHEA:18437]
Step 4 of 6: 2-C-methyl-D-erythritol 2,4-cyclodiphosphate synthase (EC 4.6.1.12). Genes: ispF (Q75_14395, A0A147K5E8)
  4-CDP-2-C-methyl-D-erythritol 2-phosphate = 2-C-methyl-D-erythritol 2,4-cyclic diphosphate + CMP [RHEA:23864]
Step 5 of 6: (E)-4-hydroxy-3-methylbut-2-enyl-diphosphate synthase (flavodoxin) (EC 1.17.7.3). Genes: ispG (Q75_10065, A0A147K7F5)
  (2E)-4-hydroxy-3-methylbut-2-enyl diphosphate + oxidized [flavodoxin] + H2O + 2 H(+) = 2-C-methyl-D-erythritol 2,4-cyclic diphosphate + reduced [flavodoxin] [RHEA:43604]
Step 6 of 6: 4-hydroxy-3-methylbut-2-enyl diphosphate reductase (EC 1.17.7.4). Genes: ispH (Q75_10125, A0A147K7G5)
  dimethylallyl diphosphate + 2 oxidized [2Fe-2S]-[ferredoxin] + H2O = (2E)-4-hydroxy-3-methylbut-2-enyl diphosphate + 2 reduced [2Fe-2S]-[ferredoxin] + 2 H(+) [RHEA:24825]
  isopentenyl diphosphate + 2 oxidized [2Fe-2S]-[ferredoxin] + H2O = (2E)-4-hydroxy-3-methylbut-2-enyl diphosphate + 2 reduced [2Fe-2S]-[ferredoxin] + 2 H(+) [RHEA:24488]
